MapMan bin: Phytohormone action > signalling peptides > CRP (cysteine-rich-peptide) category > GASA/GAST-peptide activity > GASA-precursor polypeptide
Species: Chenopodium quinoa
Database: MapMan bin assignment (MapMan store resource 546)
Identifier: 11.10.2.1.1
Parent bin: Phytohormone action > signalling peptides > CRP (cysteine-rich-peptide) category > GASA/GAST-peptide activity

Genes assigned to this bin (18):
- aur62000170-ra
- aur62001398-ra
- aur62001399-ra
- aur62003957-ra
- aur62003958-ra
- aur62008415-ra
- aur62008416-ra
- aur62010108-ra
- aur62018928-ra
- aur62021679-ra
- aur62032096-ra
- aur62033914-ra
- aur62033916-ra
- aur62033919-ra
- aur62038270-ra
- aur62039841-ra
- aur62041881-ra
- aur62041917-ra
